Organism: Galdieria sulphuraria
Source: MapMan bin assignment (Mercator4 X4, Ensembl Plants 39)

Genes assigned to this bin (1):
- Gasu_00860 (UTP--glucose-1-phosphate uridylyltransferase)

MapMan bin: Carbohydrate metabolism > sucrose metabolism > synthesis > cytosolic UDP-glucose pyrophosphorylase
Identifier: 3.1.2.6
Parent bin: Carbohydrate metabolism > sucrose metabolism > synthesis
